L-lysine biosynthesis VI in Candidatus Gallimonas merdigallinarum
Subsystem of Gallimonas_merdigallinarum_corn_gapFilled_adapted (ParkinsonLab/Chicken_microbiome), a genome-scale metabolic model of Candidatus Gallimonas merdigallinarum. It holds 6 reactions and 6 genes.

1. ATP:L-aspartate 4-phosphotransferase (rxn00337_c0), EC 2.7.2.4
   ATP + L-Aspartate <=> ADP + 4-Phospho-L-aspartate  (cytosol)
   Genes: k141_665_2654_1347
   KEGG R00480; MetaNetX MNXR96085

2. L-Aspartate-4-semialdehyde:NADP+ oxidoreductase (phosphorylating) (rxn01643_c0), EC 1.2.1.11
   Phosphate + NADP + L-Aspartate4-semialdehyde <=> H+ + NADPH + 4-Phospho-L-aspartate  (cytosol)
   Genes: k141_211_944_1948
   KEGG R02291; MetaNetX MNXR96039

3. L-Aspartate-4-semialdehyde hydro-lyase (adding pyruvate and cyclizing) (rxn01644_c0), EC 4.3.3.7, 4.2.1.52
   Pyruvate + L-Aspartate4-semialdehyde => H2O + H+ + (2S,4S)-4-Hydroxy-2,3,4,5-tetrahydrodipicolinate  (cytosol)
   Genes: k141_404_173_1054

4. 2,3,4,5-Tetrahydrodipicolinate:NAD+ oxidoreductase (rxn02928_c0), EC 1.17.1.8, 1.3.1.26
   H+ + NADH + (2S,4S)-4-Hydroxy-2,3,4,5-tetrahydrodipicolinate => H2O + NAD + tetrahydrodipicolinate  (cytosol)
   Genes: k141_404_1057_1794

5. 2,3,4,5-Tetrahydrodipicolinate:NADP+ oxidoreductase (rxn02929_c0), EC 1.17.1.8, 1.3.1.26
   H+ + NADPH + (2S,4S)-4-Hydroxy-2,3,4,5-tetrahydrodipicolinate => H2O + NADP + tetrahydrodipicolinate  (cytosol)
   Genes: k141_404_1057_1794

6. LL-2,6-Diaminoheptanedioate 2-epimerase (rxn01974_c0), EC 5.1.1.7
   LL-2,6-Diaminopimelate <=> meso-2,6-Diaminopimelate  (cytosol)
   Genes: k141_472_1958_1116 or k141_578_1660_830
   KEGG R02735; MetaNetX MNXR97143